EMBL GEMs Cylindrospermopsis raciborskii CS 505 CS505: Murein Biosynthesis
Organism: Cylindrospermopsis raciborskii CS 505 CS505
12 reactions and 5 genes.
The model file names no subsystems; reactions are grouped by the subsystem or pathway that their identifiers have in BiGG, VMH, KEGG or MetaCyc, so a group may be only a fragment of its pathway.

1. N-Acetylneuraminate pyruvate-lyase (ACNPLYS), EC 2.5.1.56
   N-Acetyl-D-mannosamine + H2O + Phosphoenolpyruvate -> N-Acetylneuraminate + Phosphate  (cytosol)
   Genes: WP_006277939.1

2. Murein D,D-carboxypeptidase (murein5p3p) (periplasm) (MDDCP5pp), EC 3.4.16.4
   H2O + Two linked disacharide pentapeptide and tripeptide murein units (uncrosslinked, middle of chain) -> D-Alanine + Two linked disacharide tetrapeptide and tripeptide murein units (uncrosslinked, middle of chain)  (periplasm)
   Genes: WP_006277974.1 or WP_006278414.1

3. Murein polymerizing transglycosylase (MPTG)
   2 Undecaprenyl-diphospho-N-acetylmuramoyl-(N-acetylglucosamine)-L-ala-D-glu-meso-2,6-diaminopimeloyl-D-ala-D-ala [cytosol] -> 2 H+ [cytosol] + 2 Undecaprenyl diphosphate [cytosol] + Two linked disacharide pentapeptide murein units (uncrosslinked, middle of chain) [periplasm]
   Genes: WP_006278459.1

4. Murein crosslinking transpeptidase 1A:(A2pm->D-ala) (periplasm) (MCTP1App)
   Two linked disacharide pentapeptide murein units (uncrosslinked, middle of chain) -> D-Alanine + Two disacharide linked murein units, pentapeptide crosslinked tetrapeptide (A2pm->D-ala) (middle of chain)  (periplasm)
   Genes: WP_006278145.1

5. Murein D,D-carboxypeptidase (murein5px4p) (periplasm) (MDDCP1pp), EC 3.4.16.4
   H2O + Two disacharide linked murein units, pentapeptide crosslinked tetrapeptide (A2pm->D-ala) (middle of chain) -> D-Alanine + Two disacharide linked murein units, tetrapeptide corsslinked tetrapeptide (A2pm->D-ala) (middle of chain)  (periplasm)
   Genes: WP_006277974.1 or WP_006278414.1

6. Murein crosslinking transpeptidase 1B:(A2pm->A2pm) (periplasm) (MCTP1Bpp)
   Two linked disacharide pentapeptide murein units (uncrosslinked, middle of chain) -> D-Alanyl-D-alanine + Two disacharide linked murein units, pentapeptide corsslinked tripeptide (A2pm->A2pm) (middle of chain)  (periplasm)
   Genes: WP_006278145.1

7. Murein L,D-carboxypeptidase (murein5px3p) (periplasm) (MLDCP3App), EC 3.4.17.13
   H2O + Two disacharide linked murein units, pentapeptide corsslinked tripeptide (A2pm->A2pm) (middle of chain) -> D-Alanyl-D-alanine + Two disacharide linked murein units, tripeptide crosslinked tripeptide (A2pm->A2pm) (middle of chain)  (periplasm)

8. Murein D,D-carboxypeptidase (murein5p5p) (periplasm) (MDDCP3pp), EC 3.4.16.4
   H2O + Two linked disacharide pentapeptide murein units (uncrosslinked, middle of chain) -> D-Alanine + Two linked disacharide pentapeptide and tetrapeptide murein units (uncrosslinked, middle of chain)  (periplasm)
   Genes: WP_006277974.1 or WP_006278414.1

9. Murein D,D-carboxypeptidase (murein5p4p) (periplasm) (MDDCP4pp), EC 3.4.16.4
   H2O + Two linked disacharide pentapeptide and tetrapeptide murein units (uncrosslinked, middle of chain) -> D-Alanine + Two linked disacharide tetrapeptide murein units (uncrosslinked, middle of chain)  (periplasm)
   Genes: WP_006277974.1 or WP_006278414.1

10. Murein polymerizing transglycosylase 2 (three linked units) (MPTG2)
   Undecaprenyl-diphospho-N-acetylmuramoyl-(N-acetylglucosamine)-L-ala-D-glu-meso-2,6-diaminopimeloyl-D-ala-D-ala [cytosol] + Two linked disacharide pentapeptide murein units (uncrosslinked, middle of chain) [periplasm] -> H+ [cytosol] + Undecaprenyl diphosphate [cytosol] + Three linked disacharide pentapeptide murein units (uncrosslinked, middle of chain) [periplasm]

11. Murein crosslinking transpeptidase 1A:(A2pm->D-ala) (periplasm) (MCTP2App)
   Three linked disacharide pentapeptide murein units (uncrosslinked, middle of chain) -> 2 D-Alanine + Three disacharide linked murein units (pentapeptide crosslinked tetrapeptide (A2pm->D-ala) tetrapeptide corsslinked tetrapeptide (A2pm->D-ala)) (middle of chain)  (periplasm)
   Genes: WP_006278145.1

12. Murein D,D-carboxypeptidase (murein5px4px4p) (periplasm) (MDDCP2pp), EC 3.4.16.4
   H2O + Three disacharide linked murein units (pentapeptide crosslinked tetrapeptide (A2pm->D-ala) tetrapeptide corsslinked tetrapeptide (A2pm->D-ala)) (middle of chain) -> D-Alanine + Three disacharide linked murein units (tetrapeptide crosslinked tetrapeptide (A2pm->D-ala) & tetrapeptide corsslinked tetrapeptide (A2pm->D-ala)) (middle of chain)  (periplasm)
   Genes: WP_006277974.1 or WP_006278414.1